Organism: Vaccinium macrocarpon
Source: MapMan bin assignment (PLAZA 5.0)

Genes assigned to this bin (1):
- vmacro06368

MapMan bin: Chromatin organisation > nucleosome remodeling > SWI/SNF chromatin remodeling complexes > BAF-type modules > component GLTSCR
Identifier: 12.4.1.2.4
Parent bin: Chromatin organisation > nucleosome remodeling > SWI/SNF chromatin remodeling complexes > BAF-type modules
